FoxO signaling pathway - Mastomys coucha (southern multimammate mouse)
KEGG pathway mcoc04068
Organism: Mastomys coucha (southern multimammate mouse) (Eukaryotes > Animals > Mammals > Rodents)
Derived from the reference map by orthology, which does not show that the pathway is active here.
Class: Environmental Information Processing > Signal transduction

The forkhead box O (FOXO) family of transcription factors regulates the expression of genes in cellular physiological events including apoptosis, cell-cycle control, glucose metabolism, oxidative stress resistance, and longevity. A central regulatory mechanism of FOXO proteins is phosphorylation by the serine-threonine kinase Akt/protein kinase B (Akt/PKB), downstream of phosphatidylinositol 3-kinase (PI3K), in response to insulin or several growth factors. Phosphorylation at three conserved residues results in the export of FOXO proteins from the nucleus to the cytoplasm, thereby decreasing expression of FOXO target genes. In contrast, the stress-activated c-Jun N-terminal kinase (JNK) and the energy sensing AMP-activated protein kinase (AMPK), upon oxidative and nutrient stress stimuli phosphorylate and activate FoxOs. Aside from PKB, JNK and AMPK, FOXOs are regulated by multiple players through several post-translational modifications, including phosphorylation, but also acetylation, methylation and ubiquitylation.

Interactions and regulation (reference wiring, genes placed by orthology)
  Key: -> activation, -| inhibition, => induced expression, =| repressed expression, --- binding, -+- dissociation, ..> indirect effect, -/- lost interaction, ... state change.
  Tgfb1/Tgfb2/Tgfb3 -> Tgfbr1/Tgfbr2
  Tgfbr1/Tgfbr2 -> Smad3
  ADP -> Stk11
  Stk11 -> Prkaa1 group (Prkaa1, Prkaa2, Prkab1, Prkab2, Prkag1, Prkag3, Prkag2); Foxo1 group (Foxo1, Foxo3, Foxo4, Foxo6) (phosphorylation)
  Prkaa1 group -> Foxo1 group (phosphorylation)
  AMP -> Stk11
  Smad4 -> Smad3
  Mapk10/Mapk9/Mapk8 -> Foxo1 group (phosphorylation)
  Stk4 -> Foxo1 group (phosphorylation)
  Nlk -| Foxo1 group (phosphorylation)
  Igf1 -> Igf1r
  Igf1r -> Irs1 group (Irs1, Irs2, Irs4, 116068604 [IRS3])
  Irs1 group -> Pik3cb group (Pik3cb, Pik3ca, Pik3cd, Pik3r2, Pik3r1, Pik3r3)
  Pik3cb group -> Phosphatidylinositol-3,4,5-trisphosphate
  Phosphatidylinositol-3,4,5-trisphosphate -> Pdpk1
  Pdpk1 -> Chuk/Ikbkb; Akt1/Akt2/Akt3; Sgk1/Sgk2/116088156 [SGK3] (phosphorylation)
  Sgk1/Sgk2/116088156 [SGK3] -| Foxo1 group (phosphorylation)
  Akt1/Akt2/Akt3 -> Chuk/Ikbkb (phosphorylation)
  Akt1/Akt2/Akt3 -| Foxo1 group (phosphorylation)
  Chuk/Ikbkb -| Foxo1 group (phosphorylation)
  Chuk/Ikbkb -| Pten
  Pten -| Phosphatidylinositol-3,4,5-trisphosphate (dephosphorylation)
  116101481 [INS] -> Insr
  Insr -> Irs1 group
  Setd7 -| Foxo1 group (methylation)
  L-Glutamate -> Grm1
  Grm1 --- Homer3/Homer1/Homer2; Agap2
  Homer3/Homer1/Homer2 -> Pik3cb group (indirect effect)
  Agap2 -> Pik3cb group (indirect effect)
  Il6 -> Stat3 (indirect effect)
  Stat3 -> Foxo1 group
  Il10 -> Stat3 (indirect effect)
  116075903 [CSNK1E] -> Foxo1 group (phosphorylation)
  Mapk13 group (Mapk13, Mapk14, Mapk11, Mapk12) -> Foxo1 group (phosphorylation)
  Cdk2 -| Foxo1 group (phosphorylation)
  Prmt1 -> Foxo1 group (methylation)
  Usp7 -| Foxo1 group
  Foxo1 group => Ccnb1/Ccnb2/Ccnb3; Ccnd1/Ccnd2; Ccng2; Cdkn2b; Cdkn2d; Cdkn1a; Cdkn1b; Rbl2; Plk1 group (Plk1, Plk2, Plk3, Plk4); Gadd45b/Gadd45g/Gadd45a; Faslg; Bcl2l11; Tnfsf10; Bcl6; Bnip3; Atg12; Gabarapl2/Gabarap/Gabarapl1; Cat; Sod2; Atm; Pck2/Pck1; G6pc3/G6pc1/G6pc2; Il7r; Klf2; S1pr1/S1pr4; Rag1/Rag2; Fbxo25/Fbxo32; Depp1
  Egf -> Egfr
  Egfr -> Grb2
  Grb2 -> Sos1/Sos2
  Sos1/Sos2 -> Kras/Nras
  Kras/Nras -> Braf/Raf1/Araf
  Braf/Raf1/Araf -> Map2k1/Map2k2 (phosphorylation)
  Map2k1/Map2k2 -> Mapk6/Mapk1/Mapk3 (phosphorylation)
  Mapk6/Mapk1/Mapk3 -| Foxo1 group (phosphorylation)

Genes
  Mapk10 (116067982): mitogen-activated protein kinase 10 isoform X1 [K04440; EC 2.7.11.24]
  Prkab1 (116068264): 5'-AMP-activated protein kinase subunit beta-1 [K07199]
  Tgfb2 (116068447): transforming growth factor beta-2 proprotein [K13376]
  116068604: insulin receptor substrate 3 [K17445]
  Insr (116068825): insulin receptor isoform X1 [K04527; EC 2.7.10.1]
  Irs2 (116068902): insulin receptor substrate 2 [K07187]
  Fbxo25 (116068952): F-box only protein 25 isoform X1 [K10305]
  Ikbkb (116069014): inhibitor of nuclear factor kappa-B kinase subunit beta [K07209; EC 2.7.11.10]
  Homer3 (116069457): homer protein homolog 3 [K15010]
  Pik3r2 (116069491): phosphatidylinositol 3-kinase regulatory subunit beta [K02649]
  Klf2 (116069549): Krueppel-like factor 2 [K17845]
  Rbl2 (116069845): retinoblastoma-like protein 2 [K16332]
  Il10 (116070135): interleukin-10 [K05443]
  Gabarapl2 (116070214): gamma-aminobutyric acid receptor-associated protein-like 2 [K08341]
  Faslg (116070785): tumor necrosis factor ligand superfamily member 6 [K04389]
  Egfr (116071392): epidermal growth factor receptor [K04361; EC 2.7.10.1]
  Ccnb2 (116073048): G2/mitotic-specific cyclin-B2 [K21770]
  Smad3 (116073193): mothers against decapentaplegic homolog 3 [K23605]
  Atm (116073222): serine-protein kinase ATM isoform X1 [K04728; EC 2.7.11.1]
  Tgfbr2 (116073579): TGF-beta receptor type-2 isoform X1 [K04388; EC 2.7.11.30]
  Mapk6 (116073648): mitogen-activated protein kinase 6 [K04371; EC 2.7.11.24]
  Map2k1 (116073764): dual specificity mitogen-activated protein kinase kinase 1 [K04368; EC 2.7.12.2]
  Araf (116073820): serine/threonine-protein kinase A-Raf [K08845; EC 2.7.11.1]
  Cdkn2d (116073909): cyclin-dependent kinase 4 inhibitor D [K06623]
  Pik3cb (116073929): phosphatidylinositol 4,5-bisphosphate 3-kinase catalytic subunit beta isoform isoform X1 [K00922; EC 2.7.1.153]
  Mapk13 (116075101): mitogen-activated protein kinase 13 [K04441; EC 2.7.11.24]
  Cdkn1a (116075178): cyclin-dependent kinase inhibitor 1 [K06625]
  Sirt1 (116075265): NAD-dependent protein deacetylase sirtuin-1 isoform X1 [K11411; EC 2.3.1.286]
  Foxo3 (116075286): forkhead box protein O3 [K09408]
  Mapk14 (116075516): mitogen-activated protein kinase 14 isoform X1 [K04441; EC 2.7.11.24]
  Agap2 (116075683): arf-GAP with GTPase, ANK repeat and PH domain-containing protein 2 isoform X1 [K17848]
  Gadd45b (116075868): growth arrest and DNA damage-inducible protein GADD45 beta [K04402]
  116075903: casein kinase I isoform X1 [K08960; EC 2.7.11.1]
  Mdm2 (116075923): E3 ubiquitin-protein ligase Mdm2 isoform X1 [K06643; EC 2.3.2.27]
  Map2k2 (116076013): dual specificity mitogen-activated protein kinase kinase 2 isoform X1 [K04369; EC 2.7.12.2]
  S1pr4 (116076083): sphingosine 1-phosphate receptor 4 [K04293]
  Cdk2 (116076163): cyclin-dependent kinase 2 isoform X1 [K02206; EC 2.7.11.22]
  Ep300 (116076368): histone acetyltransferase p300 isoform X1 [K04498; EC 2.3.1.48]
  Igf1 (116076407): insulin-like growth factor I isoform X1 [K05459]
  Stk11 (116076582): serine/threonine-protein kinase STK11 isoform X1 [K07298; EC 2.7.11.1]
  Grb2 (116076719): growth factor receptor-bound protein 2 [K04364]
  Mapk9 (116076765): mitogen-activated protein kinase 9 isoform X1 [K04440; EC 2.7.11.24]
  Stat3 (116076801): signal transducer and activator of transcription 3 isoform X1 [K04692]
  G6pc3 (116076828): glucose-6-phosphatase 3 [K01084; EC 3.1.3.9]
  Gabarap (116077104): gamma-aminobutyric acid receptor-associated protein [K08341]
  Nlk (116077179): serine/threonine-protein kinase NLK [K04468; EC 2.7.11.24]
  Mapk11 (116077765): mitogen-activated protein kinase 11 isoform X1 [K04441; EC 2.7.11.24]
  Mapk12 (116077791): mitogen-activated protein kinase 12 isoform X1 [K04441; EC 2.7.11.24]
  G6pc1 (116077838): glucose-6-phosphatase [K01084; EC 3.1.3.9]
  Pdpk1 (116078189): 3-phosphoinositide-dependent protein kinase 1 isoform X1 [K06276; EC 2.7.11.1]
  Sod2 (116078242): superoxide dismutase [Mn], mitochondrial [K04564; EC 1.15.1.1]
  Slc2a4 (116079077): solute carrier family 2, facilitated glucose transporter member 4 [K07191]
  Prkag1 (116079191): 5'-AMP-activated protein kinase subunit gamma-1 isoform X1 [K07200]
  Akt1 (116079779): RAC-alpha serine/threonine-protein kinase [K04456; EC 2.7.11.1]
  Tgfb3 (116080097): transforming growth factor beta-3 proprotein [K13377]
  Foxg1 (116080098): forkhead box protein G1 [K09385]
  Sos1 (116080813): son of sevenless homolog 1 [K03099]
  Sos2 (116080934): son of sevenless homolog 2 isoform X1 [K03099]
  Gadd45g (116081743): growth arrest and DNA damage-inducible protein GADD45 gamma [K04402]
  Fbxo32 (116082037): F-box only protein 32 [K10305]
  Prkaa1 (116083203): 5'-AMP-activated protein kinase catalytic subunit alpha-1 isoform X1 [K07198; EC 2.7.11.31]
  Il7r (116083490): interleukin-7 receptor subunit alpha [K05072]
  Plk2 (116083574): serine/threonine-protein kinase PLK2 [K08861; EC 2.7.11.21]
  Ccnb1 (116083582): G2/mitotic-specific cyclin-B1 [K05868]
  Pik3r1 (116083721): phosphatidylinositol 3-kinase regulatory subunit alpha isoform X1 [K02649]
  Homer1 (116083766): homer protein homolog 1 [K15010]
  Skp2 (116083772): S-phase kinase-associated protein 2 isoform X1 [K03875]
  Crebbp (116084175): CREB-binding protein isoform X1 [K04498; EC 2.3.1.48]
  Pck2 (116084755): phosphoenolpyruvate carboxykinase [GTP], mitochondrial [K01596; EC 4.1.1.32]
  Usp7 (116084844): ubiquitin carboxyl-terminal hydrolase 7 isoform X1 [K11838; EC 3.4.19.12]
  Mapk8 (116085336): mitogen-activated protein kinase 8 isoform X1 [K04440; EC 2.7.11.24]
  Mapk1 (116085641): mitogen-activated protein kinase 1 [K04371; EC 2.7.11.24]
  Bcl6 (116085757): B-cell lymphoma 6 protein [K15618]
  Atg12 (116087137): ubiquitin-like protein ATG12 isoform X1 [K08336]
  Foxo4 (116087162): forkhead box protein O4 [K12358]
  Smad4 (116087335): mothers against decapentaplegic homolog 4 [K04501]
  116088156: serine/threonine-protein kinase Sgk3 [K13304; EC 2.7.11.1]
  Prkag3 (116088583): 5'-AMP-activated protein kinase subunit gamma-3 isoform X1 [K07200]
  Irs1 (116088647): insulin receptor substrate 1 [K16172]
  Irs4 (116089083): LOW QUALITY PROTEIN: insulin receptor substrate 4 [K17446]
  Rag2 (116090548): V(D)J recombination-activating protein 2 [K10988]
  Cat (116090569): catalase [K03781; EC 1.11.1.6]
  Bcl2l11 (116090896): bcl-2-like protein 11 isoform X1 [K16341]
  Sgk2 (116091335): serine/threonine-protein kinase Sgk2 [K13303; EC 2.7.11.1]
  Stk4 (116091355): serine/threonine-protein kinase 4 isoform X1 [K04411]
  Ccnb3 (116091552): G2/mitotic-specific cyclin-B3 [K21771]
  G6pc2 (116092006): LOW QUALITY PROTEIN: glucose-6-phosphatase 2 [K01084; EC 3.1.3.9]
  Rag1 (116092256): V(D)J recombination-activating protein 1 [K10628; EC 2.3.2.27]
  Pck1 (116092572): phosphoenolpyruvate carboxykinase, cytosolic [GTP] [K01596; EC 4.1.1.32]
  Prkab2 (116093481): 5'-AMP-activated protein kinase subunit beta-2 isoform X1 [K07199]
  Nras (116093530): GTPase NRas [K07828]
  S1pr1 (116093668): sphingosine 1-phosphate receptor 1 [K04288]
  Egf (116093773): pro-epidermal growth factor [K04357]
  Setd7 (116094448): histone-lysine N-methyltransferase SETD7 [K11431; EC 2.1.1.364]
  Foxo1 (116094452): forkhead box protein O1 [K07201]
  Tnfsf10 (116095017): tumor necrosis factor ligand superfamily member 10 [K04721]
  Pik3ca (116095058): phosphatidylinositol 4,5-bisphosphate 3-kinase catalytic subunit alpha isoform isoform X1 [K00922; EC 2.7.1.153]
  Plk4 (116095130): serine/threonine-protein kinase PLK4 isoform X1 [K08863; EC 2.7.11.21]
  Tgfbr1 (116095983): TGF-beta receptor type-1 isoform X1 [K04674; EC 2.7.11.30]
  Cdkn2b (116096225): cyclin-dependent kinase 4 inhibitor B isoform X1 [K04685]
  Prkaa2 (116096329): 5'-AMP-activated protein kinase catalytic subunit alpha-2 [K07198; EC 2.7.11.31]
  Pik3r3 (116096465): phosphatidylinositol 3-kinase regulatory subunit gamma isoform X1 [K02649]
  Plk3 (116096490): serine/threonine-protein kinase PLK3 [K08862; EC 2.7.11.21]
  Foxo6 (116096545): forkhead box protein O6 [K17847]
  Pik3cd (116097037): phosphatidylinositol 4,5-bisphosphate 3-kinase catalytic subunit delta isoform isoform X1 [K00922; EC 2.7.1.153]
  Il6 (116097436): interleukin-6 [K05405]
  Prkag2 (116097568): 5'-AMP-activated protein kinase subunit gamma-2 isoform X1 [K07200]
  Grm1 (116097763): metabotropic glutamate receptor 1 isoform X1 [K04603]
  Sgk1 (116097831): serine/threonine-protein kinase Sgk1 isoform X1 [K13302; EC 2.7.11.1]
  Braf (116098774): serine/threonine-protein kinase B-raf isoform X1 [K04365; EC 2.7.11.1]
  Gadd45a (116099018): growth arrest and DNA damage-inducible protein GADD45 alpha [K04402]
  Raf1 (116099433): RAF proto-oncogene serine/threonine-protein kinase isoform X1 [K04366; EC 2.7.11.1]
  Depp1 (116099455): protein DEPP1 [K27679]
  Ccnd2 (116099629): G1/S-specific cyclin-D2 [K10151]
  Gabarapl1 (116099677): gamma-aminobutyric acid receptor-associated protein-like 1 [K08341]
  Cdkn1b (116099702): cyclin-dependent kinase inhibitor 1B [K06624]
  Kras (116099791): GTPase KRas isoform X1 [K07827]
  Prmt1 (116101220): protein arginine N-methyltransferase 1 [K11434; EC 2.1.1.319]
  116101481: insulin [K04526]
  Tgfb1 (116101857): transforming growth factor beta-1 proprotein [K13375]
  Akt2 (116101889): RAC-beta serine/threonine-protein kinase [K04456; EC 2.7.11.1]
  Igf1r (116102373): insulin-like growth factor 1 receptor isoform X1 [K05087; EC 2.7.10.1]
  Homer2 (116102489): homer protein homolog 2 isoform X1 [K15010]
  Plk1 (116102914): serine/threonine-protein kinase PLK1 [K06631; EC 2.7.11.21]
  Mapk3 (116102969): mitogen-activated protein kinase 3 [K04371; EC 2.7.11.24]
  Bnip3 (116103150): BCL2/adenovirus E1B 19 kDa protein-interacting protein 3 [K15464]
  Ccnd1 (116103285): G1/S-specific cyclin-D1 isoform X1 [K04503]
  Pten (116103746): phosphatidylinositol 3,4,5-trisphosphate 3-phosphatase and dual-specificity protein phosphatase PTEN [K01110; EC 3.1.3.16, 3.1.3.48, 3.1.3.67]
  Chuk (116103881): inhibitor of nuclear factor kappa-B kinase subunit alpha isoform X1 [K04467; EC 2.7.11.10]
  Akt3 (116104026): RAC-gamma serine/threonine-protein kinase isoform X1 [K04456; EC 2.7.11.1]
  Ccng2 (116104593): cyclin-G2 [K10146]

Compounds on the reference map, across all species
ADP; AMP; L-Glutamate; D-Glucose; Phosphatidylinositol-3,4,5-trisphosphate

Related pathways
  Glycolysis / Gluconeogenesis; Citrate cycle (TCA cycle); Oxidative phosphorylation; MAPK signaling pathway; Cell cycle; Ubiquitin mediated proteolysis; Autophagy - animal; PI3K-Akt signaling pathway; Apoptosis; TGF-beta signaling pathway; JAK-STAT signaling pathway; Insulin signaling pathway
